Organism: Cottoperca gobio. Proteins placed by automatic annotation (unreviewed entries).

Member: dihydropyrimidine dehydrogenase (NADP(+)) (EC 1.3.1.2). Genes: LOC115022154 (A0A6J2RHI3)
  5,6-dihydrothymine + NADP(+) = thymine + NADPH + H(+) [RHEA:58284]
  5,6-dihydrouracil + NADP(+) = uracil + NADPH + H(+) [RHEA:18093]

Pathway: beta-alanine biosynthesis (amino-acid biosynthesis) in Cottoperca gobio.
